One subsystem of EMBL GEMs Algoriphagus faecimaris DSM 23095, a genome-scale metabolic model of Algoriphagus faecimaris DSM 23095: 20 reactions and 32 genes.
The model file names no subsystems; reactions are grouped by the subsystem or pathway that their identifiers have in BiGG, VMH, KEGG or MetaCyc, so a group may be only a fragment of its pathway.

- Ethanol + NADP+ ⇌ Acetaldehyde + H+ + NADPH in the cytosol. Alcohol dehydrogenase (ethanol, NADP) (EC 1.1.1.1, 1.1.1.184, 1.1.1.2), encoded by WP_087938967.1 or WP_087940480.1.
- D-Glycerate 2-phosphate ⇌ H2O + Phosphoenolpyruvate in the cytosol. Enolase (EC 4.2.1.11), encoded by WP_087938009.1.
- ADP + H+ + Phosphoenolpyruvate → ATP + Pyruvate in the cytosol. Pyruvate kinase (EC 2.7.1.40), encoded by WP_087939100.1 or WP_087939102.1 or WP_087940591.1.
- CoA + NAD+ + Pyruvate → Acetyl-CoA + CO2 + NADH in the cytosol. Pyruvate dehydrogenase (EC 2.3.1.12), encoded by WP_087938631.1 and WP_087939925.1 and WP_087940188.1 and WP_087940360.1.
- ATP + H2O + Pyruvate → AMP + 2 H+ + Phosphoenolpyruvate + Phosphate in the cytosol. Phosphoenolpyruvate synthase (EC 2.7.9.2), encoded by WP_087941413.1.
- NAD+ + Dihydrolipolprotein → H+ + NADH + Lipoylprotein in the cytosol. Glycine-cleavage complex (EC 1.8.1.4), encoded by WP_087940360.1.
- ATP + D-Glucose → ADP + D-Glucose 6-phosphate + H+ in the cytosol. Hexokinase (D-glucose:ATP) (EC 2.7.1.2), encoded by WP_087939843.1 or WP_087939918.1.
- D-Glucose 6-phosphate ⇌ D-Fructose 6-phosphate in the cytosol. Glucose-6-phosphate isomerase (EC 5.3.1.9), encoded by WP_087937614.1.
- ATP + D-Fructose 6-phosphate → ADP + D-Fructose 1,6-bisphosphate + H+ in the cytosol. Phosphofructokinase (EC 2.7.1.11), encoded by WP_087938494.1 or WP_087939112.1 or WP_087940620.1.
- D-Fructose 1,6-bisphosphate ⇌ Dihydroxyacetone phosphate + Glyceraldehyde 3-phosphate in the cytosol. Fructose-bisphosphate aldolase (EC 4.1.2.13), encoded by WP_087939468.1.
- Dihydroxyacetone phosphate ⇌ Glyceraldehyde 3-phosphate in the cytosol. Triose-phosphate isomerase (EC 5.3.1.1), encoded by WP_087938692.1 or WP_087940688.1.
- Glyceraldehyde 3-phosphate + NAD+ + Phosphate ⇌ 3-Phospho-D-glyceroyl phosphate + H+ + NADH in the cytosol. Glyceraldehyde-3-phosphate dehydrogenase (EC 1.2.1.59), encoded by WP_087937767.1 or WP_087938179.1.
- 3-Phospho-D-glyceroyl phosphate + H+ + NADPH → Glyceraldehyde 3-phosphate + NADP+ + Phosphate in the cytosol. Glyceraldehyde-3-phosphate dehydrogenase (NAD(P)+) (phosphorylating) (EC 1.2.1.59), encoded by WP_087938179.1.
- 3-Phospho-D-glycerate + ATP ⇌ 3-Phospho-D-glyceroyl phosphate + ADP in the cytosol. Phosphoglycerate kinase (EC 2.7.2.3), encoded by WP_087940688.1.
- D-Fructose 1,6-bisphosphate + H2O → D-Fructose 6-phosphate + Phosphate in the cytosol. Fructose-bisphosphatase (EC 3.1.3.11), encoded by WP_087937720.1 or WP_087937918.1.
- GTP + Oxaloacetate → CO2 + GDP + Phosphoenolpyruvate in the cytosol. PEPCK re (EC 4.1.1.32), encoded by WP_087939809.1.
- D-Glycerate 2-phosphate ⇌ 3-Phospho-D-glycerate in the cytosol. Phosphoglycerate mutase (EC 5.4.2.12), encoded by WP_087937880.1 or WP_087938940.1 or WP_087939017.1.
- Glycogen + Phosphate → D-Glucose 1-phosphate in the cytosol. Glycogen phosphorylase, encoded by WP_087937731.1 or WP_087939615.1.
- ATP + D-Glucose 1-phosphate + H+ → ADPglucose + Diphosphate in the cytosol. Glucose-1-phosphate adenylyltransferase (EC 2.7.7.27), no gene assigned.
- ADPglucose → ADP + Glycogen + H+ in the cytosol. Glycogen synthase (ADPGlc) (EC 2.4.1.21), encoded by WP_087938083.1 or WP_087938667.1.

Genes: WP_087938967.1, WP_087940480.1, WP_087938009.1, WP_087939468.1, WP_087937720.1, WP_087937918.1, WP_087937767.1, WP_087938179.1, WP_087940360.1, WP_087937731.1, WP_087939615.1, WP_087938083.1, WP_087938667.1, WP_087939843.1, WP_087939918.1, WP_087938631.1, WP_087939925.1, WP_087940188.1, WP_087939809.1, WP_087938494.1, WP_087939112.1, WP_087940620.1, WP_087937614.1, WP_087940688.1, WP_087937880.1, WP_087938940.1, WP_087939017.1, WP_087941413.1, WP_087939100.1, WP_087939102.1, WP_087940591.1, WP_087938692.1

Subsystem: Glycolysis / Gluconeogenesis